Vesicle trafficking > post-Golgi trafficking > vesicle tethering > GARP/EARP complexes > component VPS53/HIT1
Malus domestica, MapMan bin assignment (PLAZA 5.0)

Identifier: 22.3.4.8.3
Parent bin: Vesicle trafficking > post-Golgi trafficking > vesicle tethering > GARP/EARP complexes

Genes assigned to this bin (2):
- MD09G1135000
- MD17G1124000
